Organism: Lentibacter algarum SH36, genome GCF_030159915.1 (Alphaproteobacteria); 6 of 16 orthologous groups of one pathway present.

- RpoA, DNA-directed RNA polymerase, alpha subunit/40 kD subunit (COG0202): LentiSH36_RS01855 (WP_089887412.1, 338 aa)
- RpoB, DNA-directed RNA polymerase, beta subunit/140 kD subunit (COG0085): LentiSH36_RS02405 (WP_089887573.1, 1378 aa)
- RpoC, DNA-directed RNA polymerase, beta' subunit/160 kD subunit (COG0086): LentiSH36_RS02410 (WP_089887575.1, 1416 aa)
- RpoD, DNA-directed RNA polymerase, sigma subunit (sigma70/sigma32) (COG0568): LentiSH36_RS02320 (WP_089887546.1, 298 aa), LentiSH36_RS09580 (WP_089889315.1, 666 aa)
- RpoE, DNA-directed RNA polymerase specialized sigma subunit, sigma24 family (COG1595): LentiSH36_RS01590 (WP_089888874.1, 194 aa), LentiSH36_RS12750 (WP_089893691.1, 174 aa)
- RpoZ, DNA-directed RNA polymerase, subunit K/omega (COG1758): LentiSH36_RS11110 (WP_089891991.1, 117 aa)
Not found in this genome: RpoE (COG3343), RpoEps (COG5503), RpoF (COG1460), RpoN (COG1508), FliA (COG1191), RPB5 (COG2012), RPB7 (COG1095), RPB9 (COG1594), RPB11 (COG1761), RPC10 (COG1996)

Pathway or system: RNA polymerase.
